Butanoate metabolism in Afipia broomeae ATCC 49717
Subsystem of EMBL GEMs Afipia broomeae ATCC 49717, a genome-scale metabolic model of Afipia broomeae ATCC 49717. It holds 5 reactions and 3 genes.
The model file names no subsystems; reactions are grouped by the subsystem or pathway that their identifiers have in BiGG, VMH, KEGG or MetaCyc, so a group may be only a fragment of its pathway.

1. Acetoin dehydrogenase, EC 1.1.1.303
   NAD+ + R Acetoin -> H+ + NADH + Diacetyl  (cytosol)
   Genes: WP_006020482.1

2. Acetoin dehydrogenase
   NADP+ + R Acetoin -> H+ + NADPH + Diacetyl  (cytosol)
   Genes: WP_006020482.1

3. Butyrate kinase, EC 2.7.2.7
   ATP + Butyrate (n-C4:0) -> ADP + Butanoyl phosphate  (cytosol)

4. Phosphate butyryltransferase, EC 2.3.1.19
   Butanoyl-CoA + Phosphate <-> CoA + Butanoyl phosphate  (cytosol)
   Genes: WP_006022529.1

5. HCO3 equilibration reaction, EC 4.2.1.1
   CO2 + H2O <-> H+ + Bicarbonate  (cytosol)
   Genes: WP_006023473.1 (can also be spontaneous)

Genes: WP_006020482.1, WP_006023473.1, WP_006022529.1